# Photosynthesis - Dolichospermum heterosporum
KEGG pathway dht00195
Organism: Dolichospermum heterosporum (Prokaryotes > Bacteria > Cyanobacteriota > Dolichospermum)
The steps and any description are KEGG's general ones. This genome's genes are matched to them by orthology.
Only part of this genome's gene assignments is listed here.
Class: Metabolism > Energy metabolism

Photosynthesis in green plants and specialized bacteria is the process of utilizing light energy to synthesize organic compounds from carbon dioxide and water. It consists of the light dependent part (light reaction) and the light independent part (dark reaction, carbon fixation). The light reaction takes place in thylakoid, a membrane-bound compartment inside chloroplasts and cyanobacteria. The light energy is used by photosystems I and II to generate proton motive force and reducing power (NADPH or NADH). The proton motive force is used by ATP synthase to generate ATP, essentially in the same way as the mitochondrial respiratory chain. The supplies of ATP and NAD(P)H are then used to fix carbon dioxide.

## Reactions
- Plastoquinone + H2O => Plastoquinol + Oxygen. 2 H2O + 2 Plastoquinone + 4 hn <=> Oxygen + 2 Plastoquinol (R09503, EC 1.10.3.9). Catalysed by photosystem II P680 reaction center D1 protein: psbA (NG743_03655), psbA (NG743_04095), psbA (NG743_07080), psbA (NG743_08020), psbA (NG743_08025); photosystem II P680 reaction center D2 protein: psbD (NG743_15665), psbD (NG743_17930).
- Reduced plastocyanin + Oxidized ferredoxin => Oxidized plastocyanin + Reduced ferredoxin. Reduced plastocyanin + Oxidized ferredoxin + hn <=> Oxidized plastocyanin + Reduced ferredoxin (R09542, EC 1.97.1.12). Catalysed by photosystem I P700 chlorophyll a apoprotein A1: psaA (NG743_23950); photosystem I P700 chlorophyll a apoprotein A2: psaB (NG743_23945); photosystem I iron-sulfur center: psaC (NG743_17745).

## Other genes on the map
- atpB (NG743_12215): F-type H+-transporting ATPase subunit a [K02108]
- NG743_12225: F0F1 ATP synthase subunit B' [K02109]
- atpE (NG743_12220): F-type H+-transporting ATPase subunit c [K02110]
- atpA (NG743_12240): F-type H+/Na+-transporting ATPase subunit alpha [K02111; EC 7.1.2.2, 7.2.2.1]
- atpD (NG743_08415): F-type H+/Na+-transporting ATPase subunit beta [K02112; EC 7.1.2.2, 7.2.2.1]
- atpH (NG743_12235): F-type H+-transporting ATPase subunit delta [K02113]
- atpC (NG743_08410): F-type H+-transporting ATPase subunit epsilon [K02114]
- petA (NG743_23215): apocytochrome f [K02634]
- petD (NG743_06265): cytochrome b6-f complex subunit 4 [K02637]
- petE (NG743_10130): plastocyanin [K02638]
- petG (NG743_10720): cytochrome b6-f complex subunit 5 [K02640]
- petL (NG743_23980): cytochrome b6-f complex subunit 6 [K02642]
- psaI (NG743_04240): photosystem I subunit VIII [K02696]
- psaJ (NG743_19115): photosystem I subunit IX [K02697]
- psaK (NG743_13870): photosystem I subunit X [K02698]
- psaK (NG743_14520): photosystem I subunit X [K02698]
- psbB (NG743_25130): photosystem II CP47 chlorophyll apoprotein [K02704]
- psbC (NG743_17935): photosystem II CP43 chlorophyll apoprotein [K02705]
- psbE (NG743_04215): photosystem II cytochrome b559 subunit alpha [K02707]
- psbF (NG743_04220): photosystem II cytochrome b559 subunit beta [K02708]
- psbH (NG743_11005): photosystem II PsbH protein [K02709]
- psbU (NG743_05090): photosystem II PsbU protein [K02719]
- psbV (NG743_20605): photosystem II cytochrome c550 [K02720]
- psbZ (NG743_19965): photosystem II PsbZ protein [K02724]
- petN (NG743_18315): cytochrome b6-f complex subunit 8 [K03689]
- psb27 (NG743_18270): photosystem II Psb27 protein [K08902]
- psb28 (NG743_00725): photosystem II 13kDa protein [K08903]

## Modules complete in this genome
- F-type ATPase, prokaryotes and chloroplasts (M00157)
- Photosystem II (M00161)
